Ligases: forming carbon-oxygen bonds (EC 6.1) in the metabolic network seed_Seed272620_3 of Klebsiella pneumoniae subsp. pneumoniae (strain ATCC 700721 / MGH 78578)

- L-glutamate:tRNA(Glu) ligase (AMP-forming) (rxn06937): ATP + L-glutamate + a tRNAglu => diphosphate + AMP + L-Glutamyl-tRNA-Glu [cytoplasm]. Genes: peg.2760. EC 6.1.1.17, 6.1.1.24
